A KEGG organism pathway
Organism: Corvus brachyrhynchos (American crow) (Eukaryotes > Animals > Birds > Passeriformes)
The steps and any description are KEGG's general ones. This genome's genes are matched to them by orthology.

Reaction sequence 1:
1. L-Tyrosine => 3-(4-Hydroxyphenyl)pyruvate. L-Tyrosine + 2-Oxoglutarate <=> 3-(4-Hydroxyphenyl)pyruvate + L-Glutamate (R00734, EC 2.6.1.1, 2.6.1.5). Catalysed by tyrosine aminotransferase: TAT (103620543); aspartate aminotransferase, cytoplasmic: GOT1 (103624633); aspartate aminotransferase, mitochondrial: GOT2 (103620153). Alternatively: L-Tyrosine + H2O + Oxygen <=> 3-(4-Hydroxyphenyl)pyruvate + Ammonia + Hydrogen peroxide (R00729, EC 1.4.3.2). Catalysed by L-amino-acid oxidase: IL4I1 (103614653).
2. 3-(4-Hydroxyphenyl)pyruvate => Homogentisate. 3-(4-Hydroxyphenyl)pyruvate + Oxygen <=> Homogentisate + CO2 (R02521, EC 1.13.11.27). Catalysed by 4-hydroxyphenylpyruvate dioxygenase: HPD (103616031).
3. Homogentisate => 4-Maleylacetoacetate. Homogentisate + Oxygen <=> 4-Maleylacetoacetate (R02519, EC 1.13.11.5). Catalysed by homogentisate 1,2-dioxygenase: HGD (103613880).
4. 4-Maleylacetoacetate <=> 4-Fumarylacetoacetate (R03181, EC 5.2.1.2). Catalysed by maleylacetoacetate isomerase: GSTZ1 (103620888).
5. 4-Fumarylacetoacetate => Acetoacetate + Fumarate. Acetoacetate + Fumarate <=> 4-Fumarylacetoacetate + H2O (R01364, EC 3.7.1.2). Catalysed by fumarylacetoacetase: FAH (103621293).

Reaction sequence 2:
1. L-Tyrosine => 3-Iodo-L-tyrosine. Hydroiodic acid + 3-Iodo-L-tyrosine <=> Iodine + L-Tyrosine (R03539, EC 1.11.1.8). Catalysed by thyroid peroxidase: TPO (103622838).
2. 3-Iodo-L-tyrosine => 3,5-Diiodo-L-tyrosine. Hydroiodic acid + 3,5-Diiodo-L-tyrosine <=> 3-Iodo-L-tyrosine + Iodine (R03973, EC 1.11.1.8). Catalysed by thyroid peroxidase: TPO.
3. 3,5-Diiodo-L-tyrosine => Triiodothyronine. 3-Iodo-L-tyrosine + 3,5-Diiodo-L-tyrosine + Hydrogen peroxide <=> Triiodothyronine + Dehydroalanine + 2 H2O (R03953, EC 1.11.1.8). Catalysed by thyroid peroxidase: TPO.
4. From the product of step 2: 3,5-Diiodo-L-tyrosine => Thyroxine. 2 3,5-Diiodo-L-tyrosine + Hydrogen peroxide <=> Thyroxine + Dehydroalanine + 2 H2O (R03208, EC 1.11.1.8). Catalysed by thyroid peroxidase: TPO.

Reaction sequence 3 (genes listed for only part of it):
1. L-Tyrosine => 3,4-Dihydroxy-L-phenylalanine. L-Tyrosine + Oxygen <=> 3,4-Dihydroxy-L-phenylalanine + H2O (R00731, EC 1.14.18.1). Catalysed by tyrosinase: TYR (103616715). Alternatively: Tetrahydrobiopterin + L-Tyrosine + Oxygen <=> 3,4-Dihydroxy-L-phenylalanine + Dihydrobiopterin + H2O (R01815, EC 1.14.16.2). Catalysed by tyrosine 3-monooxygenase: 103618194, TH (103624929).
2. 3,4-Dihydroxy-L-phenylalanine => Dopamine. 3,4-Dihydroxy-L-phenylalanine <=> Dopamine + CO2 (R02080, EC 4.1.1.28). Catalysed by aromatic-L-amino-acid/L-tryptophan decarboxylase: DDC (103618776).
3. Dopamine => L-Noradrenaline. Dopamine + 2 Ascorbate + Oxygen <=> L-Noradrenaline + 2 Monodehydroascorbate + H2O (R02535, EC 1.14.17.1). Catalysed by dopamine beta-monooxygenase: DBH (103623244).
4. L-Noradrenaline => L-Adrenaline. Reaction R02533. No gene is listed for this step.

Further reactions:
- 3,4-Dihydroxyphenylacetaldehyde => 3,4-Dihydroxyphenylacetate. 3,4-Dihydroxyphenylacetaldehyde + NAD+ + H2O <=> 3,4-Dihydroxyphenylacetate + NADH + H+ (R03300, EC 1.2.1.5). Catalysed by aldehyde dehydrogenase (NAD(P)+): 103615237, 103615250.
- 3,4-Dihydroxyphenylacetate => Homovanillate. S-Adenosyl-L-methionine + 3,4-Dihydroxyphenylacetate <=> S-Adenosyl-L-homocysteine + Homovanillate (R03304, EC 2.1.1.6). Catalysed by catechol O-methyltransferase: 103613839, COMT (103615973).
- 3,4-Dihydroxyphenylacetaldehyde => 3,4-Dihydroxyphenylacetate. 3,4-Dihydroxyphenylacetaldehyde + NADP+ + H2O <=> 3,4-Dihydroxyphenylacetate + NADPH + H+ (R03302, EC 1.2.1.5). Catalysed by aldehyde dehydrogenase (NAD(P)+): 103615237, 103615250.
- L-Dopachrome <=> 5,6-Dihydroxyindole-2-carboxylate (R03673, EC 5.3.3.12). Catalysed by dopachrome tautomerase: DCT (103614469).
- 5,6-Dihydroxyindole-2-carboxylate => 5,6-Indolequinone-2-carboxylic acid. 2 5,6-Dihydroxyindole-2-carboxylate + Oxygen <=> 2 5,6-Indolequinone-2-carboxylic acid + 2 H2O (R08965, EC 1.14.18.-). Catalysed by tyrosinase-related protein 1: TYRP1 (103614604).
- 5,6-Dihydroxyindole => Indole-5,6-quinone. 2 5,6-Dihydroxyindole + Oxygen <=> 2 Indole-5,6-quinone + 2 H2O (R04884, EC 1.14.18.1). Catalysed by tyrosinase: TYR.
- L-Tyrosine => Tyramine. L-Tyrosine <=> Tyramine + CO2 (R00736, EC 4.1.1.28). Catalysed by aromatic-L-amino-acid/L-tryptophan decarboxylase: DDC.
- Tyramine => 4-Hydroxyphenylacetaldehyde. Tyramine + H2O + Oxygen <=> 4-Hydroxyphenylacetaldehyde + Ammonia + Hydrogen peroxide (R02382, EC 1.4.3.21, 1.4.3.4). Catalysed by monoamine oxidase: 103615014, 103615015; primary-amine oxidase: 103624470, AOC3 (103624478).
- 4-Hydroxyphenylacetaldehyde <=> 4-Hydroxyphenylacetate. 4-Hydroxyphenylacetaldehyde + NAD+ + H2O <=> 4-Hydroxyphenylacetate + NADH + H+ (R02695, EC 1.2.1.5). Catalysed by aldehyde dehydrogenase (NAD(P)+): 103615237, 103615250.
- 3-Fumarylpyruvate => Pyruvate + Fumarate. 3-Fumarylpyruvate + H2O <=> Fumarate + Pyruvate (R01085, EC 3.7.1.5). Catalysed by acylpyruvate hydrolase: FAHD1 (103615541).
- Gentisate aldehyde => 2,5-Dihydroxybenzoate. 2,5-Dihydroxybenzoate + Hydrogen peroxide <=> Gentisate aldehyde + Oxygen + H2O (R02657, EC 1.2.3.1). Catalysed by aldehyde oxidase: AOX1 (103612225).
- 4-Hydroxyphenylacetaldehyde <=> 4-Hydroxyphenylacetate. 4-Hydroxyphenylacetaldehyde + NADP+ + H2O <=> 4-Hydroxyphenylacetate + NADPH + H+ (R02697, EC 1.2.1.5). Catalysed by aldehyde dehydrogenase (NAD(P)+): 103615237, 103615250.
- L-Tyrosine => Dopaquinone. 3,4-Dihydroxy-L-phenylalanine + L-Tyrosine + Oxygen <=> Dopaquinone + 3,4-Dihydroxy-L-phenylalanine + H2O (R02078, EC 1.14.18.1). Catalysed by tyrosinase: TYR.
- 3-(4-Hydroxyphenyl)pyruvate <=> 2-Hydroxy-3-(4-hydroxyphenyl)propenoate (R03342, EC 5.3.2.1). Catalysed by phenylpyruvate tautomerase: MIF (103614232).
- Dopamine => 3,4-Dihydroxyphenylacetaldehyde. Dopamine + H2O + Oxygen <=> 3,4-Dihydroxyphenylacetaldehyde + Ammonia + Hydrogen peroxide (R04300, EC 1.4.3.21, 1.4.3.4). Catalysed by monoamine oxidase: 103615014, 103615015; primary-amine oxidase: 103624470, AOC3.
- Dopamine => 3-Methoxytyramine. S-Adenosyl-L-methionine + Dopamine <=> S-Adenosyl-L-homocysteine + 3-Methoxytyramine (R04301, EC 2.1.1.6). Catalysed by catechol O-methyltransferase: 103613839, COMT.
- 3-Methoxytyramine => 3-Methoxy-4-hydroxyphenylacetaldehyde. 3-Methoxytyramine + H2O + Oxygen <=> 3-Methoxy-4-hydroxyphenylacetaldehyde + Hydrogen peroxide + Ammonia (R04890, EC 1.4.3.4). Catalysed by monoamine oxidase: 103615014, 103615015.
- 3-Methoxy-4-hydroxyphenylacetaldehyde => Homovanillate. 3-Methoxy-4-hydroxyphenylacetaldehyde + NAD+ + H2O <=> Homovanillate + NADH + H+ (R04888, EC 1.2.1.5). Catalysed by aldehyde dehydrogenase (NAD(P)+): 103615237, 103615250.
- 3-Methoxy-4-hydroxyphenylacetaldehyde => Homovanillate. 3-Methoxy-4-hydroxyphenylacetaldehyde + NADP+ + H2O <=> Homovanillate + NADPH + H+ (R04889, EC 1.2.1.5). Catalysed by aldehyde dehydrogenase (NAD(P)+): 103615237, 103615250.
- L-Noradrenaline => 3,4-Dihydroxymandelaldehyde. L-Noradrenaline + H2O + Oxygen <=> 3,4-Dihydroxymandelaldehyde + Ammonia + Hydrogen peroxide (R02532, EC 1.4.3.4). Catalysed by monoamine oxidase: 103615014, 103615015.
- 3,4-Dihydroxymandelaldehyde <=> 3,4-Dihydroxymandelate. 3,4-Dihydroxymandelaldehyde + NAD+ + H2O <=> 3,4-Dihydroxymandelate + NADH + H+ (R04882, EC 1.2.1.5). Catalysed by aldehyde dehydrogenase (NAD(P)+): 103615237, 103615250.
- 3,4-Dihydroxymandelate <=> 3-Methoxy-4-hydroxymandelate. S-Adenosyl-L-methionine + 3,4-Dihydroxymandelate <=> S-Adenosyl-L-homocysteine + 3-Methoxy-4-hydroxymandelate (R04887, EC 2.1.1.6). Catalysed by catechol O-methyltransferase: 103613839, COMT.
- 3,4-Dihydroxymandelaldehyde <=> 3,4-Dihydroxymandelate. 3,4-Dihydroxymandelaldehyde + NADP+ + H2O <=> 3,4-Dihydroxymandelate + NADPH + H+ (R04883, EC 1.2.1.5). Catalysed by aldehyde dehydrogenase (NAD(P)+): 103615237, 103615250.
- L-Noradrenaline => L-Normetanephrine. S-Adenosyl-L-methionine + L-Noradrenaline <=> S-Adenosyl-L-homocysteine + L-Normetanephrine (R02534, EC 2.1.1.6). Catalysed by catechol O-methyltransferase: 103613839, COMT.
- L-Normetanephrine => 3-Methoxy-4-hydroxyphenylglycolaldehyde. L-Normetanephrine + H2O + Oxygen <=> 3-Methoxy-4-hydroxyphenylglycolaldehyde + Ammonia + Hydrogen peroxide (R04893, EC 1.4.3.4). Catalysed by monoamine oxidase: 103615014, 103615015.
- 3-Methoxy-4-hydroxyphenylglycolaldehyde => 3-Methoxy-4-hydroxymandelate. 3-Methoxy-4-hydroxyphenylglycolaldehyde + NAD+ + H2O <=> 3-Methoxy-4-hydroxymandelate + NADH + H+ (R04891, EC 1.2.1.5). Catalysed by aldehyde dehydrogenase (NAD(P)+): 103615237, 103615250.
- 3-Methoxy-4-hydroxyphenylglycolaldehyde => 3-Methoxy-4-hydroxymandelate. 3-Methoxy-4-hydroxyphenylglycolaldehyde + NADP+ + H2O <=> 3-Methoxy-4-hydroxymandelate + NADPH + H+ (R04892, EC 1.2.1.5). Catalysed by aldehyde dehydrogenase (NAD(P)+): 103615237, 103615250.
- L-Adrenaline => 3,4-Dihydroxymandelaldehyde. L-Adrenaline + H2O + Oxygen <=> 3,4-Dihydroxymandelaldehyde + Methylamine + Hydrogen peroxide (R02919, EC 1.4.3.4). Catalysed by monoamine oxidase: 103615014, 103615015.
- L-Adrenaline => L-Metanephrine. S-Adenosyl-L-methionine + L-Adrenaline <=> S-Adenosyl-L-homocysteine + L-Metanephrine (R02920, EC 2.1.1.6). Catalysed by catechol O-methyltransferase: 103613839, COMT.
- L-Metanephrine => 3-Methoxy-4-hydroxyphenylglycolaldehyde. L-Metanephrine + H2O + Oxygen <=> 3-Methoxy-4-hydroxyphenylglycolaldehyde + Hydrogen peroxide + Methylamine (R04894, EC 1.4.3.4). Catalysed by monoamine oxidase: 103615014, 103615015.
- 3,4-Dihydroxyphenylethyleneglycol <=> 3,4-Dihydroxymandelaldehyde. 3,4-Dihydroxyphenylethyleneglycol + NAD+ <=> 3,4-Dihydroxymandelaldehyde + NADH + H+ (R04880, EC 1.1.1.1). Catalysed by S-(hydroxymethyl)glutathione dehydrogenase / alcohol dehydrogenase: 103618309; alcohol dehydrogenase 1/7: 103617310, 103618308.
- 3,4-Dihydroxyphenylethyleneglycol => 3-Methoxy-4-hydroxyphenylethyleneglycol. S-Adenosyl-L-methionine + 3,4-Dihydroxyphenylethyleneglycol <=> S-Adenosyl-L-homocysteine + 3-Methoxy-4-hydroxyphenylethyleneglycol (R04881, EC 2.1.1.6). Catalysed by catechol O-methyltransferase: 103613839, COMT.

Name of this pathway: Tyrosine metabolism - Corvus brachyrhynchos (American crow)
KEGG pathway cbrc00350
Class: Metabolism > Amino acid metabolism

Modules complete in this genome:
- Thyroid hormone biosynthesis, tyrosine => triiodothyronine/thyroxine (M00043)
- Tyrosine degradation, tyrosine => homogentisate (M00044)
